Pathway: Virion - Herpesvirus - Calliphora vicina (urban bluebottle blowfly)
KEGG pathway cvj03266
Organism: Calliphora vicina (urban bluebottle blowfly) (Eukaryotes > Animals > Insects > Diptera)
Projected from a reference pathway through KEGG orthologs, so not all of it need apply to this organism.
Only part of this genome's gene assignments is listed here.
Class: Genetic Information Processing > Information processing in viruses

## Genes
  Ide (135959930): insulysin [K01408; EC 3.4.24.56]
  Lerp (135963675): insulin-like growth factor 2 receptor [K06564]
